Organism: Ancylobacter tetraedralis. Proteins placed by automatic annotation (unreviewed entries).

Other members. Genes: lspA (FHS55_001287, A0A839Z4W9)

Pathway: lipoprotein biosynthesis (signal peptide cleavage) (protein modification) in Ancylobacter tetraedralis.
